# Chromatin organisation > post-translational histone modification > histone acetylation > NuA4 histone acetyltransferase complex > Piccolo module > acetyltransferase component HAM

Organism: Lotus japonicus
Source: MapMan bin assignment (MapMan store resource 543)

Genes assigned to this bin (1):
- lotjagi3g1v0100200

Identifier: 12.3.2.1.1.3
Parent bin: Chromatin organisation > post-translational histone modification > histone acetylation > NuA4 histone acetyltransferase complex > Piccolo module
